# Erysipelothrix rhusiopathiae KC-Sb-R1

Carbohydrate-active enzymes of this genome, by CAZy family (locus or protein name [GenBank protein]).
Taxonomy ID: 1648
Lineage: cellular organisms; Bacteria; Bacillati; Bacillota; Erysipelotrichia; Erysipelotrichales; Erysipelotrichaceae; Erysipelothrix
Glycoside Hydrolases (GH) in 21 proteins; GlycosylTransferases (GT) in 12 proteins; Polysaccharide Lyases (PL) in 4 proteins; Carbohydrate Esterases (CE) in 2 proteins; Carbohydrate-Binding Modules (CBM) in 7 proteins

GH1 (1): EEY85_07555 [AYV35158.1]
GH2+CBM71+CBM71 (1): EEY85_05075 [AYV34702.1]
GH4 (1): EEY85_06775 [AYV35016.1]
GH20 (4): EEY85_07620 [AYV35171.1]; EEY85_07615 (fragment) [AYV35170.1]; EEY85_06270 [AYV34923.1]; EEY85_05300 [AYV34742.1]
GH38 (1): EEY85_07560 [AYV35159.1]
GH73 (2): EEY85_06730 [AYV35008.1]; EEY85_05715 [AYV34816.1]
GH88 (1): EEY85_02750 [AYV34274.1]
GH92 (1): EEY85_07575 [AYV35162.1]
GH110 (1): EEY85_07960 [AYV35227.1]
GH112 (1): EEY85_01895 (GnpA) [AYV34116.1]
GH125 (1): EEY85_07565 [AYV35160.1]
GH170 (3): EEY85_04745 [AYV34638.1]; EEY85_04905 [AYV34669.1]; EEY85_03190 [AYV34353.1]
GT4 (6): EEY85_08040 [AYV35241.1]; EEY85_04690 [AYV34627.1]; EEY85_04710 [AYV34631.1]; EEY85_01630 [AYV34066.1]; EEY85_00975 [AYV33953.1]; EEY85_05805 [AYV34833.1]
GT28 (1): EEY85_04440 (MurG) [AYV34577.1]
GT51 (2): EEY85_05675 [AYV34808.1]; EEY85_05595 [AYV34794.1]
GT119 (2): EEY85_00200 [AYV33804.1]; EEY85_05890 [AYV34848.1]
GT121 (1): EEY85_07075 [AYV35067.1]
PL8 (3): EEY85_08080 [AYV35249.1]; EEY85_05150 [AYV34716.1]; EEY85_02810 [AYV34286.1]
PL12 (1): EEY85_02770 [AYV34278.1]
CE4 (1): EEY85_04405 [AYV35352.1]
CE9 (1): EEY85_02835 (NagA) [AYV34291.1]
CBM16+GH16 (1): EEY85_07635 [AYV35174.1]
CBM32+GH85 (1): EEY85_05920 [AYV34854.1]
CBM40+GH33+CBM32 (1): EEY85_07290 [AYV35109.1]
CBM50 (2): EEY85_00895 [AYV33937.1]; EEY85_00890 [AYV33936.1]